MapMan bin: Photosynthesis > photophosphorylation > photosystem I
Species: Ostreococcus lucimarinus
Database: MapMan bin assignment (Mercator4 X4, Ensembl Plants 39)
Identifier: 1.1.4
Parent bin: Photosynthesis > photophosphorylation
Child terms with annotated genes: Photosynthesis > photophosphorylation > photosystem I > LHC-I complex (2); Photosynthesis > photophosphorylation > photosystem I > PS-I complex (10); Photosynthesis > photophosphorylation > photosystem I > assembly and maintenance (6)

Photosynthesis > photophosphorylation > photosystem I > LHC-I complex (2):
lhca3, lhca4

Photosynthesis > photophosphorylation > photosystem I > PS-I complex (10):
psaD PsaL PsaE psaH psaF psaN psaO psaK psaHa psaG

Photosynthesis > photophosphorylation > photosystem I > assembly and maintenance (6):
OSTLU_37610 OSTLU_5914 OSTLU_6274 PSBP4 OSTLU_31170 OSTLU_94776
